MapMan bin: Carbohydrate metabolism > sucrose metabolism > degradation > hexokinase
Species: Amborella trichopoda
Database: MapMan bin assignment (PLAZA 5.0)
Identifier: 3.1.4.3
Parent bin: Carbohydrate metabolism > sucrose metabolism > degradation

Genes assigned to this bin (4):
ATR0481G003, ATR0560G002, ATR0705G051, ATR0721G024
